Hopanoid biosynthesis in Pandoraea sputorum

Class: Secondary metabolite biosynthesis. Proteins placed by automatic annotation (unreviewed entries).

Other members. Genes: shc (SAMEA4530655_03386, A0A239SME0)
